Gemmobacter-aquarius (paromita98/RECONSTRUCTION-OF-GENOME-SCALE-METABOLIC-MODEL): heterolactic fermentation
Organism: Paragemmobacter aquarius
50 reactions and 13 genes.

- D-Glucose + ATP -> H+ + ADP + D-glucose-6-phosphate in the cytosol. ATP:D-glucose 6-phosphotransferase (EC 2.7.1.1, 2.7.1.2), no gene assigned. KEGG R00299; MetaNetX MNXR100612.
- D-glucose-6-phosphate <-> D-fructose-6-phosphate in the cytosol. D-glucose-6-phosphate aldose-ketose-isomerase (EC 5.3.1.9), encoded by NZ_CP028918_1_1829384_1827819. KEGG R00771; MetaNetX MNXR106678.
- beta-D-Glucose 6-phosphate <-> D-fructose-6-phosphate in the cytosol. beta-D-Glucose 6-phosphate ketol-isomerase (EC 5.3.1.9), encoded by NZ_CP028918_1_1829384_1827819.
- NADP + D-glucose-6-phosphate <-> H+ + NADPH + 6-phospho-D-glucono-1-5-lactone in the cytosol. D-glucose-6-phosphate:NADP+ 1-oxidoreductase (EC 1.1.1.49), encoded by NZ_CP028918_1_1831538_1830111. KEGG R00835; MetaNetX MNXR99907.
- NADP + beta-D-Glucose 6-phosphate <-> H+ + NADPH + 6-phospho-D-glucono-1-5-lactone in the cytosol. beta-D-Glucose-6-phosphate:NADP+ 1-oxoreductase (EC 1.1.1.49), encoded by NZ_CP028918_1_1831538_1830111. KEGG R02736; MetaNetX MNXR99903.
- NADP + 6-O-phosphonato-alpha-D-glucopyranose <-> H+ + NADPH + 6-phospho-D-glucono-1-5-lactone in the cytosol. D-glucose-6-phosphate:NADP+ 1-oxidoreductase (EC 1.1.1.49), encoded by NZ_CP028918_1_1831538_1830111.
- D-glucose-6-phosphate <-> beta-D-Glucose 6-phosphate in the cytosol. alpha-D-Glucose 6-phosphate ketol-isomerase (EC 5.3.1.9), encoded by NZ_CP028918_1_1829384_1827819.
- 2-Phospho-D-glycerate <-> H2O + Phosphoenolpyruvate in the cytosol. 2-phospho-D-glycerate hydro-lyase (phosphoenolpyruvate-forming) (EC 4.2.1.11), encoded by NZ_CP028918_1_2236791_2238062. KEGG R00658; MetaNetX MNXR97932.
- H+ + ADP + Phosphoenolpyruvate -> Pyruvate + ATP in the cytosol. ATP:pyruvate 2-O-phosphotransferase (EC 2.7.1.40), encoded by NZ_CP028918_1_3354688_3356082. KEGG R00200; MetaNetX MNXR103371.
- NAD + D-Lactate <-> H+ + Pyruvate + NADH in the cytosol. (R)-Lactate:NAD+ oxidoreductase (EC 1.1.1.28), no gene assigned. KEGG R00704; MetaNetX MNXR101037.
- H+ + Phosphoenolpyruvate + GDP -> Pyruvate + GTP in the cytosol. GTP:pyruvate 2-O-phosphotransferase (EC 2.7.1.40), encoded by NZ_CP028918_1_3354688_3356082. KEGG R00430; MetaNetX MNXR100460.
- H+ + Phosphoenolpyruvate + CDP -> Pyruvate + CTP in the cytosol. CTP:pyruvate 2-O-phosphotransferase (EC 2.7.1.40), encoded by NZ_CP028918_1_3354688_3356082. KEGG R00572; MetaNetX MNXR103373.
- H+ + UDP + Phosphoenolpyruvate -> Pyruvate + UTP in the cytosol. UTP:pyruvate 2-O-phosphotransferase (EC 2.7.1.40), encoded by NZ_CP028918_1_3354688_3356082. KEGG R00659; MetaNetX MNXR103372.
- H+ + Phosphoenolpyruvate + IDP -> Pyruvate + ITP in the cytosol. ITP:pyruvate 2-O-phosphotransferase (EC 2.7.1.40), encoded by NZ_CP028918_1_3354688_3356082. KEGG R00724; MetaNetX MNXR103374.
- H+ + Phosphoenolpyruvate + dADP -> Pyruvate + dATP in the cytosol. dATP:pyruvate 2-O-phosphotransferase (EC 2.7.1.40), encoded by NZ_CP028918_1_3354688_3356082. KEGG R01138; MetaNetX MNXR97145.
- H+ + Phosphoenolpyruvate + dGDP -> Pyruvate + dGTP in the cytosol. dGTP:pyruvate 2-O-phosphotransferase (EC 2.7.1.40), encoded by NZ_CP028918_1_3354688_3356082. KEGG R01858; MetaNetX MNXR95613.
- H+ + Phosphoenolpyruvate + NDP -> Pyruvate + NTP in the cytosol. NTP:pyruvate O2-phosphotransferase (EC 2.7.1.40), encoded by NZ_CP028918_1_3354688_3356082. KEGG R02320; MetaNetX MNXR107441.
- NAD + Ethanol <-> H+ + NADH + Acetaldehyde in the cytosol. Ethanol:NAD+ oxidoreductase (EC 1.1.1.1), no gene assigned. KEGG R00754; MetaNetX MNXR95725.
- NAD + CoA + Acetaldehyde <-> H+ + NADH + Acetyl-CoA in the cytosol. acetaldehyde:NAD+ oxidoreductase (CoA-acetylating) (EC 1.2.1.10), no gene assigned. KEGG R00228; MetaNetX MNXR95210.
- Phosphate + Acetyl-CoA <-> CoA + Acetylphosphate in the cytosol. acetyl-CoA:phosphate acetyltransferase (EC 2.3.1.8), no gene assigned. KEGG R00230; MetaNetX MNXR103319.
- ATP + D-Fructose -> H+ + ADP + D-fructose-6-phosphate in the cytosol. ATP:D-fructose 6-phosphotransferase (EC 2.7.1.4), no gene assigned. KEGG R00760; MetaNetX MNXR106668.
- NAD + Glycerol <-> H+ + NADH + D-Glyceraldehyde in the cytosol. Glycerol:NAD+ oxidoreductase (EC 1.1.1.21, 1.1.1.139), encoded by NZ_CP028918_1_2975306_2974503. KEGG R01036; MetaNetX MNXR95709.
- Phosphate + NAD + Glyceraldehyde3-phosphate <-> H+ + NADH + 1,3-Bisphospho-D-glycerate in the cytosol. D-Glyceraldehyde-3-phosphate:NAD+ oxidoreductase(phosphorylating) (EC 1.2.1.12), encoded by NZ_CP028918_1_1634859_1633861 or NZ_CP028918_1_1636116_1635121 or NZ_CP028918_1_191652_190681 or NZ_CP028918_1_2988069_2987092. KEGG R01061; MetaNetX MNXR100040.
- ATP + 3-Phosphoglycerate <-> ADP + 1,3-Bisphospho-D-glycerate in the cytosol. ATP:3-phospho-D-glycerate 1-phosphotransferase (EC 2.7.2.3), encoded by NZ_CP028918_1_2244427_2245563. KEGG R01512; MetaNetX MNXR102538.
- NAD + CoA + Butanal <-> H+ + NADH + Butyryl-CoA in the cytosol. butanal:NAD+ oxidoreductase (CoA-acylating) (EC 1.2.1.10), no gene assigned. KEGG R01172; MetaNetX MNXR96320.
- H2O + DPG -> Phosphate + 2 H+ + 3-Phosphoglycerate in the cytosol. 2,3-bisphospho-D-glycerate 2-phosphohydrolase (EC 5.4.2.11, 3.1.3.13), no gene assigned.
- 2-Phospho-D-glycerate <-> 3-Phosphoglycerate in the cytosol. 2-Phospho-D-glycerate 2,3-phosphomutase (EC 5.4.2.12), encoded by NZ_CP028918_1_232862_234373. KEGG R01518; MetaNetX MNXR102547.
- D-Ribulose5-phosphate <-> D-Xylulose5-phosphate in the cytosol. D-Ribulose-5-phosphate 3-epimerase (EC 5.1.3.1), encoded by NZ_CP028918_1_1710862_1710197. KEGG R01529; MetaNetX MNXR104083.
- beta-D-Glucose + ATP -> H+ + ADP + beta-D-Glucose 6-phosphate in the cytosol. ATP:beta-D-glucose 6-phosphotransferase (EC 2.7.1.1, 2.7.1.2), no gene assigned. KEGG R01600; MetaNetX MNXR107081.
- NAD + Retinol <-> H+ + NADH + Retinal in the cytosol. Retinol:NAD+ oxidoreductase (EC 1.1.1.105), encoded by NZ_CP028918_1_379807_379010. KEGG R02124; MetaNetX MNXR103439.
- H+ + NADH + Propanal <-> NAD + Optal in the cytosol. Propane-1,3-diol:NAD+ 1-oxidoreductase (EC 1.1.1.1), no gene assigned. KEGG R02377; MetaNetX MNXR95727.
- NAD + 2-phenylethanol <-> H+ + NADH + alpha-Tolualdehyde in the cytosol. Phenylethylalcohol:NAD+ oxidoreductase (EC 1.1.1.1), no gene assigned. KEGG R02611; MetaNetX MNXR95722.
- 3-Phospho-D-erythronate <-> H2O + Phosphoenol-4-deoxy-3-tetrulosonate in the cytosol. 3-Phospho-D-erythronate hydro-lyase (EC 4.2.1.11), encoded by NZ_CP028918_1_2236791_2238062. KEGG R04206; MetaNetX MNXR108733.
- NAD + Tyrosol <-> H+ + NADH + 4-Hydroxyphenylacetaldehyde in the cytosol. 4-Hydroxyphenylethanol:NAD+ oxidoreductase (EC 1.1.1.1), no gene assigned. KEGG R04304; MetaNetX MNXR108795.
- NAD + 5beta-Cholestane-3alpha,7alpha,26-triol <-> H+ + NADH + 3alpha,7alpha-Dihydroxy-5beta-cholestan-26-al in the cytosol. rxn03282 (EC 1.1.1.1), no gene assigned. KEGG R04805; MetaNetX MNXR109129.
- NAD + 3,4-Dihydroxyphenylethyleneglycol <-> H+ + NADH + 3,4-Dihydroxymandelaldehyde in the cytosol. 3,4-Dihydroxyphenylethyleneglycol:NAD+ oxidoreductase (EC 1.1.1.1), no gene assigned. KEGG R04880; MetaNetX MNXR94833.
- NAD + Isoamyl alcohol <-> H+ + NADH + 3-Methylbutanal in the cytosol. 3-Methylbutanol:NAD(P) oxidoreductase (EC 1.1.1.1), no gene assigned. MetaNetX MNXR95720.
- NAD + 1-Naphthalenemethanol <-> H+ + NADH + 1-Naphthaldehyde in the cytosol. 1-hydroxymethylnaphthalene:NAD+ oxidoreductase (EC 1.1.1.1), no gene assigned. KEGG R06917; MetaNetX MNXR110642.
- NAD + (2-Naphthyl)methanol <-> H+ + NADH + 2-Naphthaldehyde in the cytosol. (2-naphthyl)methanol:NAD+ oxidoreductase (EC 1.1.1.1), no gene assigned. KEGG R06927; MetaNetX MNXR110652.
- H+ + NADH + Chloral hydrate -> H2O + NAD + Trichloroethanol in the cytosol. Trichloroethanol:NAD+ oxidoreductase (EC 1.1.1.1), no gene assigned. KEGG R07105; MetaNetX MNXR110813.
- H+ + NADH + Aldophosphamide <-> NAD + Alcophosphamide in the cytosol. alcophosphamide:NAD+ oxidoreductase (EC 1.1.1.1), no gene assigned. KEGG R08281; MetaNetX MNXR111836.
- NAD + 2-Phenyl-1,3-propanediol monocarbamate <-> H+ + NADH + 3-Carbamoyl-2-phenylpropionaldehyde in the cytosol. 2-phenyl-1,3-propanediol monocarbamate:NAD+ oxidoreductase (EC 1.1.1.1), no gene assigned. KEGG R08306; MetaNetX MNXR111858.
- NAD + 4-Hydroxy-5-phenyltetrahydro-1,3-oxazin-2-one <-> H+ + NADH + 5-Phenyl-1,3-oxazinane-2,4-dione in the cytosol. 4-hydroxy-5-phenyltetrahydro-1,3-oxazin-2-one:NAD+ oxidoreductase (EC 1.1.1.1), no gene assigned. KEGG R08310; MetaNetX MNXR111862.
- NAD + trans-3-Chloro-2-propene-1-ol <-> H+ + NADH + 3-Chloroallyl aldehyde in the cytosol. trans-3-Chloro-2-propene-1-ol:NAD+ oxidoreductase (EC 1.1.1.1), no gene assigned. KEGG R05233; MetaNetX MNXR109409.
- NAD + cis-3-Chloro-2-propene-1-ol <-> H+ + NADH + cis-3-Chloroallyl aldehyde in the cytosol. cis-3-Chloro-2-propene-1-ol:NAD+ oxidoreductase (EC 1.1.1.1), no gene assigned. KEGG R05234; MetaNetX MNXR109410.
- ATP + D-Fructose -> H+ + ADP + 6-O-phosphonato-beta-D-fructofuranose in the cytosol. ATP:D-fructose 6-phosphotransferase (EC 2.7.1.4), no gene assigned.
- 6-O-phosphonato-alpha-D-glucopyranose <-> 6-O-phosphonato-beta-D-fructofuranose in the cytosol. alpha-D-Glucose 6-phosphate ketol-isomerase (EC 5.3.1.9), encoded by NZ_CP028918_1_1829384_1827819.
- ATP + ALPHA-D-GLUCOSE -> H+ + ADP + 6-O-phosphonato-alpha-D-glucopyranose in the cytosol. ATP:alpha-D-glucose 6-phosphotransferase (EC 2.7.1.1, 2.7.1.2), no gene assigned.
- ATP + FRUCTOSE -> H+ + ADP + 6-O-phosphonato-beta-D-fructofuranose in the cytosol. ATP:D-fructose 6-phosphotransferase (EC 2.7.1.4), no gene assigned.
- L-ribulose-5-phosphate <-> L-Xylulose 5-phosphate in the cytosol. Ribulose Phosphate 3 Epimerase (EC 5.1.3.1), encoded by NZ_CP028918_1_1710862_1710197.

Genes: NZ_CP028918_1_3354688_3356082, NZ_CP028918_1_2236791_2238062, NZ_CP028918_1_1829384_1827819, NZ_CP028918_1_1831538_1830111, NZ_CP028918_1_2975306_2974503, NZ_CP028918_1_1634859_1633861, NZ_CP028918_1_1636116_1635121, NZ_CP028918_1_191652_190681, NZ_CP028918_1_2988069_2987092, NZ_CP028918_1_2244427_2245563, NZ_CP028918_1_232862_234373, NZ_CP028918_1_1710862_1710197, NZ_CP028918_1_379807_379010